Carbohydrate-active enzymes of one genome, by CAZy family (locus or protein name [GenBank protein]).
Glycoside Hydrolases (GH) in 50 proteins; GlycosylTransferases (GT) in 44 proteins; Carbohydrate Esterases (CE) in 5 proteins; Carbohydrate-Binding Modules (CBM) in 9 proteins

GH1 (4): K1713_16855 [QZA35297.1]; K1713_19395 (BglA) [QZA35759.1]; K1713_18265 [QZA35551.1]; K1713_00245 [QZA36489.1]
GH2 (1): K1713_05755 [QZA37510.1]
GH3 (2): K1713_15040 (BglX) [QZA34958.1]; K1713_09765 (NagZ) [QZA38245.1]
GH4 (2): K1713_00410 [QZA36521.1]; K1713_10405 [QZA38354.1]
GH8 (1): K1713_01010 (BcsZ) [QZA36632.1]
GH13 (4): K1713_00780 (MalS) [QZA36589.1]; K1713_13805 (AmyA) [QZA34747.1]; K1713_20230 (TreC) [QZA35907.1]; K1713_12325 [QZA34478.1]
GH18 (1): K1713_10245 [QZA38328.1]
GH19 (2): K1713_17250 [QZA35373.1]; K1713_05425 [QZA37452.1]
GH23 (4): K1713_17445 (MltF) [QZA35410.1]; K1713_12960 (EmtA) [QZA34593.1]; K1713_03790 (MltC) [QZA38613.1]; K1713_04025 (SltY) [QZA37192.1]
GH23+CBM50+CBM50 (1): K1713_05140 (MltD) [QZA37402.1]
GH24 (5): K1713_17820 [QZA35471.1]; K1713_14185 [QZA34809.1]; K1713_03235 [QZA37047.1]; K1713_10020 [QZA38293.1]; K1713_08360 [QZA37989.1]
GH31 (3): K1713_00395 (YicI) [QZA36518.1]; K1713_22435 [QZA38817.1]; K1713_08110 [QZA37939.1]
GH37 (2): K1713_01085 [QZA36646.1]; K1713_12940 [QZA34589.1]
GH38 (1): K1713_07645 (MngB) [QZA37856.1]
GH43 (1): K1713_04645 [QZA37311.1]
GH43+CBM91 (1): K1713_19865 [QZA35845.1]
GH65 (1): K1713_12290 [QZA34471.1]
GH73 (1): K1713_09630 (FlgJ) [QZA38221.1]
GH77 (1): K1713_01560 (MalQ) [QZA36736.1]
GH102 (1): K1713_18685 (MltA) [QZA35634.1]
GH103 (1): K1713_18190 (MltB) [QZA35536.1]
GH105 (1): K1713_13480 [QZA34691.1]
GH186 (2): K1713_09470 (MdoG) [QZA38666.1]; K1713_11920 [QZA34402.1]
GHnc (4): K1713_00785 [QZA36590.1]; K1713_16015 [QZA35148.1]; K1713_00115 [QZA36465.1]; K1713_09715 (YceG) [QZA38237.1]
GT2 (10): K1713_14815 (WcaE) [QZA34916.1]; K1713_15645 (ArnC) [QZA35075.1]; K1713_01230 [QZA36674.1]; K1713_14835 (WcaA) [QZA34920.1]; K1713_00610 [QZA36559.1]; K1713_14720 [QZA34898.1]; K1713_22925 [QZA36388.1]; K1713_01000 (BcsA) [QZA36630.1]; K1713_05480 [QZA37463.1]; K1713_09475 (MdoH) [QZA38191.1]
GT4 (6): K1713_14710 [QZA34896.1]; K1713_14790 (WcaI) [QZA34912.1]; K1713_00535 [QZA36545.1]; K1713_14760 (WcaL) [QZA34906.1]; K1713_22940 [QZA36391.1]; K1713_00550 (WaaB) [QZA38584.1]
GT5 (1): K1713_01480 (GlgA) [QZA36721.1]
GT8 (2): K1713_00555 (WaaO) [QZA36548.1]; K1713_00560 [QZA36549.1]
GT9 (4): K1713_00530 (RfaQ) [QZA36544.1]; K1713_00585 (RfaC) [QZA36554.1]; K1713_00590 (RfaF) [QZA36555.1]; K1713_00575 [QZA36552.1]
GT19 (1): K1713_04990 (LpxB) [QZA37377.1]
GT20 (1): K1713_13595 (OtsA) [QZA34713.1]
GT26 (1): K1713_22800 (RffM) [QZA36365.1]
GT28 (1): K1713_04545 (MurG) [QZA37291.1]
GT30 (1): K1713_00525 (WaaA) [QZA36543.1]
GT35 (2): K1713_01485 (GlgP) [QZA36722.1]; K1713_01555 (MalP) [QZA36735.1]
GT51 (4): K1713_02440 (MtgA) [QZA36900.1]; K1713_01650 (MrcA) [QZA36754.1]; K1713_16965 (PbpC) [QZA35318.1]; K1713_04835 (MrcB) [QZA37346.1]
GT52 (1): K1713_00545 [QZA36547.1]
GT56 (1): K1713_22810 [QZA36367.1]
GT73 (1): K1713_00570 (WaaZ) [QZA36551.1]
GT83 (1): K1713_15660 (ArnT) [QZA35078.1]
GT119 (2): K1713_04540 (FtsW) [QZA37290.1]; K1713_07135 (MrdB) [QZA37767.1]
GT120 (1): K1713_22805 (WzyE) [QZA36366.1]
GT121 (1): K1713_00580 [QZA36553.1]
GT123 (1): K1713_14725 [QZA34899.1]
GTnc (1): K1713_14825 (WcaC) [QZA34918.1]
CE8 (1): K1713_07845 [QZA37888.1]
CE9 (3): K1713_02790 (NagA) [QZA36966.1]; K1713_16330 (NagA) [QZA35205.1]; K1713_07300 (NagA) [QZA37792.1]
CE11 (1): K1713_04575 (LpxC) [QZA37297.1]
CBM34+GH13 (1): K1713_05985 (MalZ) [QZA37554.1]
CBM48+GH13 (2): K1713_01465 (GlgB) [QZA36718.1]; K1713_01470 (GlgX) [QZA36719.1]
CBM50 (4): K1713_19225 [QZA35727.1]; K1713_17995 (LysM) [QZA35502.1]; K1713_13390 (MepM) [QZA34674.1]; K1713_18405 (NlpD) [QZA35579.1]

Name of this entry: Citrobacter amalonaticus C3H.